Lanosterol biosynthesis in Cuculus canorus

Class: Terpene metabolism. Proteins placed by automatic annotation (unreviewed entries).

Sub-pathway: lanosterol from farnesyl diphosphate
Step 1 of 3: squalene synthase (EC 2.5.1.21). Genes: N303_12296 (A0A091GTI6)
  2 (2E,6E)-farnesyl diphosphate + NADPH + H(+) = squalene + 2 diphosphate + NADP(+) [RHEA:32295]
  2 (2E,6E)-farnesyl diphosphate + NADH + H(+) = squalene + 2 diphosphate + NAD(+) [RHEA:32299]
  presqualene diphosphate + NADPH + H(+) = squalene + diphosphate + NADP(+) [RHEA:22232]
  2 (2E,6E)-farnesyl diphosphate = presqualene diphosphate + diphosphate [RHEA:22672]
  presqualene diphosphate + NADH + H(+) = squalene + diphosphate + NAD(+) [RHEA:22228]
Step 2 of 3: squalene monooxygenase (EC 1.14.14.17). Genes: N303_07790 (A0A091G309)
  squalene + reduced [NADPH--hemoprotein reductase] + O2 = (S)-2,3-epoxysqualene + oxidized [NADPH--hemoprotein reductase] + H2O + H(+) [RHEA:25282]
